EMBL GEMs Pragia fontium 24613: Aromatic Acid Breakdown
Organism: Pragia fontium 24613
3 reactions and 6 genes.
The model file names no subsystems; reactions are grouped by the subsystem or pathway that their identifiers have in BiGG, VMH, KEGG or MetaCyc, so a group may be only a fragment of its pathway.

reaction | equation | compartment | EC | gene rule | PMID
HPA permease | H+ [periplasm] + 3 Hydroxyphenylacetic acid [periplasm] -> H+ [cytosol] + 3 Hydroxyphenylacetic acid [cytosol] | several | - | WP_047781238.1 or WP_047781859.1 or WP_047781866.1 | -
HPA monooxygenase | H+ + Nicotinamide adenine dinucleotide - reduced + O2 + 3 Hydroxyphenylacetic acid -> H2O + Nicotinamide adenine dinucleotide + 3-4-Dihydroxyphenylacetate | cytosol | 1.14.14.9 | WP_047781667.1 and WP_047781668.1 | -
Phenylacetic acid transport via outer membrane porin | Phenylacetic acid [extracellular space] <-> Phenylacetic acid [periplasm] | several | - | WP_047782671.1 | -